Organism: Gordonia neofelifaecis NRRL B-59395. Proteins placed by automatic annotation (unreviewed entries).

Other members. Genes: pafA (SCNU_05061, F1YGP8)

Pathway: protein pupylation (protein modification) in Gordonia neofelifaecis NRRL B-59395.
